Glutathione metabolism - Leisingera sp. NJS204
KEGG pathway lej00480
Organism: Leisingera sp. NJS204 (Prokaryotes > Bacteria > Alphaproteobacteria > Leisingera)
Projected from a reference pathway through KEGG orthologs, so not all of it need apply to this organism.
Class: Metabolism > Metabolism of other amino acids

Glutathione biosynthesis, glutamate => glutathione (module M00118, complete in this genome):
(1) L-Glutamate => gamma-L-Glutamyl-L-cysteine. ATP + L-Glutamate + L-Cysteine <=> ADP + Orthophosphate + gamma-L-Glutamyl-L-cysteine (R00894, EC 6.3.2.2). Catalysed by glutamate---cysteine ligase: ETW24_03740.
(2) gamma-L-Glutamyl-L-cysteine => Glutathione. ATP + gamma-L-Glutamyl-L-cysteine + Glycine <=> ADP + Orthophosphate + Glutathione (R00497, EC 6.3.2.3). Catalysed by glutathione synthase: ETW24_01920.

Further reactions:
* 5-Oxoproline => L-Glutamate. ATP + 5-Oxoproline + 2 H2O <=> ADP + Orthophosphate + L-Glutamate (R00251, EC 3.5.2.9). Catalysed by 5-oxoprolinase (ATP-hydrolysing) subunit A: pxpA (ETW24_02460); 5-oxoprolinase (ATP-hydrolysing) subunit B: ETW24_02450; 5-oxoprolinase (ATP-hydrolysing) subunit C: ETW24_02455.
* NADPH + Glutathione disulfide => NADP+ + Glutathione. 2 Glutathione + NADP+ <=> Glutathione disulfide + NADPH + H+ (R00115, EC 1.8.1.7). Catalysed by glutathione reductase (NADPH): gor (ETW24_06730), ETW24_23010.
* Glutathione => Cys-Gly + L-Glutamate. Glutathione + H2O <=> Cys-Gly + L-Glutamate (R00494, EC 3.4.19.13). Catalysed by gamma-glutamyltranspeptidase / glutathione hydrolase: ETW24_18675, ggt (ETW24_05245).
* Cys-Gly => Glycine + L-Cysteine. Cys-Gly + H2O <=> L-Cysteine + Glycine (R00899, EC 3.4.11.1, 3.4.11.2). Catalysed by leucyl aminopeptidase: ETW24_11430, ETW24_18170; aminopeptidase N: ETW24_13040.
* Glutathione + L-Amino acid => (5-L-Glutamyl)-L-amino acid + Cys-Gly. Glutathione + L-Amino acid <=> Cys-Gly + (5-L-Glutamyl)-L-amino acid (R01262, EC 2.3.2.2). Catalysed by gamma-glutamyltranspeptidase / glutathione hydrolase: ETW24_18675, ggt.
* RX + Glutathione => R-S-Glutathione. RX + Glutathione <=> Halide + R-S-Glutathione (R03522, EC 2.5.1.18). Catalysed by glutathione S-transferase: ETW24_19510, gstA (ETW24_01610), ETW24_02245, ETW24_06715, gstA (ETW24_02970), ETW24_01935, ETW24_08235, ETW24_00175, ETW24_20775, ETW24_18790.
* R-S-Glutathione => R-S-Cysteinylglycine + L-Glutamate. R-S-Glutathione + H2O <=> R-S-Cysteinylglycine + L-Glutamate (R03916, EC 2.3.2.2). Catalysed by gamma-glutamyltranspeptidase / glutathione hydrolase: ETW24_18675, ggt.
* R-S-Cysteinylglycine => S-Substituted L-cysteine + Glycine. R-S-Cysteinylglycine + H2O <=> S-Substituted L-cysteine + Glycine (R04951, EC 3.4.11.1, 3.4.11.2). Catalysed by leucyl aminopeptidase: ETW24_11430, ETW24_18170; aminopeptidase N: ETW24_13040.
* Glutathione <=> Cys-Gly + 5-Oxoproline (R11861, EC 4.3.2.7). Catalysed by glutathione-specific gamma-glutamylcyclotransferase: ETW24_05820.
* Glutathione => Glutathione disulfide. 2 Glutathione + ROOH <=> Glutathione disulfide + H2O + ROH (R12578, EC 1.11.1.27). Catalysed by glutaredoxin/glutathione-dependent peroxiredoxin: ETW24_16725.
* NADP+ => NADPH. Isocitrate + NADP+ <=> 2-Oxoglutarate + CO2 + NADPH + H+ (R00267, EC 1.1.1.42). Catalysed by isocitrate dehydrogenase: ETW24_05230.
* NADP+ => NADPH. beta-D-Glucose 6-phosphate + NADP+ <=> D-Glucono-1,5-lactone 6-phosphate + NADPH + H+ (R02736, EC 1.1.1.363, 1.1.1.49). Catalysed by glucose-6-phosphate 1-dehydrogenase: zwf (ETW24_16465), zwf (ETW24_09390).
* L-Ornithine => Putrescine. L-Ornithine <=> Putrescine + CO2 (R00670, EC 4.1.1.17). Catalysed by ornithine decarboxylase: ETW24_11905, ETW24_04215.
* Putrescine => Spermidine. S-Adenosylmethioninamine + Putrescine <=> 5'-Methylthioadenosine + Spermidine (R01920, EC 2.5.1.16). Catalysed by spermidine synthase: ETW24_16445, ETW24_06870, ETW24_09005.
* Cadaverine => Aminopropylcadaverine. S-Adenosylmethioninamine + Cadaverine <=> 5'-Methylthioadenosine + Aminopropylcadaverine (R08359, EC 2.5.1.16). Catalysed by spermidine synthase: ETW24_16445, ETW24_06870, ETW24_09005.

Modules complete in this genome:
* Glutathione biosynthesis, glutamate => glutathione (M00118)
